# Sphingolipid metabolism - Exiguobacterium aurantiacum
KEGG pathway eaur00600
Organism: Exiguobacterium aurantiacum (Prokaryotes > Bacteria > Bacilli > Exiguobacterium)
Projected from a reference pathway through KEGG orthologs, so not all of it need apply to this organism.
Class: Metabolism > Lipid metabolism

## Reactions
Digalactosylceramide => Galactosylceramide. Digalactosylceramide + H2O <=> Galactosylceramide + D-Galactose (R04019, EC 3.2.1.22). Catalysed by alpha-galactosidase: NMQ00_03275.
alpha-D-Galactosyl-(1->4)-beta-D-galactosyl-(1->4)-beta-D-glucosyl-(1<->1)-ceramide => Lactosylceramide. alpha-D-Galactosyl-(1->4)-beta-D-galactosyl-(1->4)-beta-D-glucosyl-(1<->1)-ceramide + H2O <=> D-Galactose + Lactosylceramide (R03618, EC 3.2.1.22). Catalysed by alpha-galactosidase: NMQ00_03275.
